Threonine and Lysine Metabolism in Methylomonas koyamae R 45383
Subsystem of EMBL GEMs Methylomonas koyamae R 45383, a genome-scale metabolic model of Methylomonas koyamae R 45383. It holds 12 reactions and 14 genes.
The model file names no subsystems; reactions are grouped by the subsystem or pathway that their identifiers have in BiGG, VMH, KEGG or MetaCyc, so a group may be only a fragment of its pathway.

- L-Aspartate 4-semialdehyde + Nicotinamide adenine dinucleotide phosphate + Phosphate <=> 4-Phospho-L-aspartate + H+ + Nicotinamide adenine dinucleotide phosphate - reduced in the cytosol. Aspartate-semialdehyde dehydrogenase (EC 1.2.1.11), encoded by WP_064031302.1.
- L-Aspartate + ATP <=> 4-Phospho-L-aspartate + ADP in the cytosol. Aspartate kinase (EC 2.7.2.4), encoded by WP_064025793.1.
- L-Allo-threonine + Nicotinamide adenine dinucleotide phosphate <=> L-2-Amino-3-oxobutanoate + H+ + Nicotinamide adenine dinucleotide phosphate - reduced in the cytosol. L-allo-threonine dehydrogenase (EC 1.1.1.381), encoded by WP_064026897.1.
- L-Aspartate 4-semialdehyde + Pyruvate => 2,3-Dihydrodipicolinate + H+ + 2 H2O in the cytosol. Dihydrodipicolinate synthase, encoded by WP_064029676.1.
- 2,3-Dihydrodipicolinate + H+ + Nicotinamide adenine dinucleotide phosphate - reduced => Nicotinamide adenine dinucleotide phosphate + 2,3,4,5-Tetrahydrodipicolinate in the cytosol. Dihydrodipicolinate reductase (NADPH) (EC 1.3.1.26), encoded by WP_064031076.1.
- H2O + Succinyl-CoA + 2,3,4,5-Tetrahydrodipicolinate => Coenzyme A + N-Succinyl-2-L-amino-6-oxoheptanedioate in the cytosol. Tetrahydrodipicolinate succinylase (EC 2.3.1.117), encoded by WP_064030692.1 or WP_064031011.1.
- 2-Oxoglutarate + N-Succinyl-LL-2,6-diaminoheptanedioate <=> L-Glutamate + N-Succinyl-2-L-amino-6-oxoheptanedioate in the cytosol. Succinyldiaminopimelate transaminase (EC 2.6.1.17), encoded by WP_064029117.1 or WP_064030996.1.
- ATP + L-Homoserine => ADP + H+ + O-Phospho-L-homoserine in the cytosol. Homoserine kinase (EC 2.7.1.39), encoded by WP_064031547.1.
- H2O + O-Phospho-L-homoserine => Phosphate + L-Threonine in the cytosol. Threonine synthase (EC 4.2.3.1), encoded by WP_064029682.1.
- H2O + N-Succinyl-LL-2,6-diaminoheptanedioate => LL-2,6-Diaminoheptanedioate + Succinate in the cytosol. Succinyl-diaminopimelate desuccinylase (EC 3.5.1.18), encoded by WP_064031002.1.
- LL-2,6-Diaminoheptanedioate <=> Meso-2,6-Diaminoheptanedioate in the cytosol. Diaminopimelate epimerase (EC 5.1.1.7), encoded by WP_064024042.1.
- Meso-2,6-Diaminoheptanedioate + H+ => CO2 + L-Lysine in the cytosol. Diaminopimelate decarboxylase (EC 4.1.1.20), encoded by WP_064024039.1.

Genes: WP_064031302.1, WP_064025793.1, WP_064026897.1, WP_064024039.1, WP_064024042.1, WP_064031076.1, WP_064029676.1, WP_064031547.1, WP_064031002.1, WP_064029117.1, WP_064030996.1, WP_064030692.1, WP_064031011.1, WP_064029682.1